A KEGG organism pathway
Organism: Agrobacterium radiobacter (Prokaryotes > Bacteria > Alphaproteobacteria > Agrobacterium)
The steps and any description are KEGG's general ones. This genome's genes are matched to them by orthology.
Only part of this genome's gene assignments is listed here.

## Genes
* ligA (ACN9MK_08735): DNA ligase (NAD+) [K01972; EC 6.5.1.2]
* polA (ACN9MK_13120): DNA polymerase I [K02335; EC 2.7.7.7]
* uvrB (ACN9MK_08290): excinuclease ABC subunit B [K03702]

This pathway is Nucleotide excision repair - Agrobacterium radiobacter.
KEGG pathway arai03420
Class: Genetic Information Processing > Replication and repair

Nucleotide excision repair (NER) is a mechanism to recognize and repair bulky DNA damage caused by compounds, environmental carcinogens, and exposure to UV-light. In humans hereditary defects in the NER pathway are linked to at least three diseases: xeroderma pigmentosum (XP), Cockayne syndrome (CS), and trichothiodystrophy (TTD). The repair of damaged DNA involves at least 30 polypeptides within two different sub-pathways of NER known as transcription-coupled repair (TCR-NER) and global genome repair (GGR-NER). TCR refers to the expedited repair of lesions located in the actively transcribed strand of genes by RNA polymerase II (RNAP II). In GGR-NER the first step of damage recognition involves XPC-hHR23B complex together with XPE complex (in prokaryotes, uvrAB complex). The following steps of GGR-NER and TCR-NER are similar.
